Carubv10005248m.g targets
Capsella rubella, PlantRegMap

Method: promoter scan with the factor's binding motif, no further support

Genes with the motif in their promoter (447):
Carubv10018026m.g, Carubv10015610m.g, Carubv10024624m.g, Carubv10002776m.g, Carubv10028343m.g, Carubv10013068m.g, Carubv10020532m.g, Carubv10019482m.g, Carubv10018515m.g, Carubv10020083m.g, Carubv10024481m.g, Carubv10018664m.g, Carubv10022428m.g, Carubv10015908m.g, Carubv10018364m.g, Carubv10018348m.g, Carubv10012345m.g, Carubv10015897m.g, Carubv10020893m.g, Carubv10018638m.g, Carubv10008817m.g, Carubv10023965m.g, Carubv10015802m.g, Carubv10007623m.g, Carubv10004654m.g,
Carubv10002381m.g, Carubv10013635m.g, Carubv10015199m.g, Carubv10011704m.g, Carubv10017959m.g, Carubv10000968m.g, Carubv10007766m.g, Carubv10009901m.g, Carubv10011538m.g, Carubv10012784m.g, Carubv10019767m.g, Carubv10000354m.g, Carubv10018643m.g, Carubv10005975m.g, Carubv10020403m.g, Carubv10018688m.g, Carubv10028112m.g, Carubv10011093m.g, Carubv10002285m.g, Carubv10028465m.g, Carubv10009831m.g, Carubv10001241m.g, Carubv10000429m.g, Carubv10011333m.g, Carubv10013070m.g,
Carubv10007148m.g, Carubv10014827m.g, Carubv10003503m.g, Carubv10017662m.g, Carubv10006971m.g, Carubv10020760m.g, Carubv10015271m.g, Carubv10008104m.g, Carubv10015040m.g, Carubv10000841m.g, Carubv10010571m.g, Carubv10023160m.g, Carubv10010712m.g, Carubv10007065m.g, Carubv10023608m.g, Carubv10023884m.g, Carubv10027703m.g, Carubv10011054m.g, Carubv10025440m.g, Carubv10012821m.g, Carubv10016564m.g, Carubv10016384m.g, Carubv10001472m.g, Carubv10017806m.g, Carubv10001246m.g,
Carubv10018262m.g, Carubv10027704m.g, Carubv10023095m.g, Carubv10017191m.g, Carubv10011676m.g, Carubv10023173m.g, Carubv10026817m.g, Carubv10000751m.g, Carubv10017541m.g, Carubv10023538m.g, Carubv10024836m.g, Carubv10024781m.g, Carubv10000047m.g, Carubv10026603m.g, Carubv10019122m.g, Carubv10026739m.g, Carubv10018331m.g, Carubv10019542m.g, Carubv10008861m.g, Carubv10010268m.g, Carubv10016303m.g, Carubv10015692m.g, Carubv10014418m.g, Carubv10013473m.g, Carubv10000816m.g,
Carubv10009843m.g, Carubv10023368m.g, Carubv10003054m.g, Carubv10022702m.g, Carubv10027560m.g, Carubv10006471m.g, Carubv10019217m.g, Carubv10003906m.g, Carubv10022955m.g, Carubv10012988m.g, Carubv10021022m.g, Carubv10017109m.g, Carubv10016796m.g, Carubv10027192m.g, Carubv10001677m.g, Carubv10006809m.g, Carubv10001231m.g, Carubv10010934m.g, Carubv10000831m.g, Carubv10018877m.g, Carubv10025466m.g, Carubv10013487m.g, Carubv10018518m.g, Carubv10025663m.g, Carubv10018680m.g,
Carubv10019470m.g, Carubv10004382m.g, Carubv10018830m.g, Carubv10025883m.g, Carubv10025135m.g, Carubv10013551m.g, Carubv10018473m.g, Carubv10015313m.g, Carubv10017455m.g, Carubv10005479m.g, Carubv10025245m.g, Carubv10021940m.g, Carubv10005697m.g, Carubv10007074m.g, Carubv10018481m.g, Carubv10021687m.g, Carubv10025545m.g, Carubv10022748m.g, Carubv10003657m.g, Carubv10001819m.g, Carubv10000350m.g, Carubv10003168m.g, Carubv10023771m.g, Carubv10020701m.g, Carubv10010247m.g,
Carubv10007011m.g, Carubv10024940m.g, Carubv10000277m.g, Carubv10023029m.g, Carubv10011119m.g, Carubv10016190m.g, Carubv10017919m.g, Carubv10006136m.g, Carubv10010763m.g, Carubv10026904m.g, Carubv10026825m.g, Carubv10018596m.g, Carubv10015148m.g, Carubv10018458m.g, Carubv10020730m.g, Carubv10009395m.g, Carubv10027812m.g, Carubv10011509m.g, Carubv10016788m.g, Carubv10018159m.g, Carubv10019130m.g, Carubv10026348m.g, Carubv10017616m.g, Carubv10015832m.g, Carubv10006235m.g,
Carubv10017549m.g, Carubv10005525m.g, Carubv10007505m.g, Carubv10012543m.g, Carubv10009361m.g, Carubv10000184m.g, Carubv10005760m.g, Carubv10014060m.g, Carubv10027890m.g, Carubv10024247m.g, Carubv10023102m.g, Carubv10013886m.g, Carubv10005299m.g, Carubv10015083m.g, Carubv10004387m.g, Carubv10001680m.g, Carubv10008983m.g, Carubv10005442m.g, Carubv10009056m.g, Carubv10003604m.g, Carubv10016597m.g, Carubv10016581m.g, Carubv10017704m.g, Carubv10021431m.g, Carubv10005206m.g,
Carubv10001833m.g, Carubv10028224m.g, Carubv10000849m.g, Carubv10028040m.g, Carubv10020723m.g, Carubv10023738m.g, Carubv10005172m.g, Carubv10005490m.g, Carubv10017664m.g, Carubv10001534m.g, Carubv10013352m.g, Carubv10017026m.g, Carubv10020501m.g, Carubv10025098m.g, Carubv10028367m.g, Carubv10021787m.g, Carubv10020492m.g, Carubv10025270m.g, Carubv10027848m.g, Carubv10022450m.g, Carubv10014413m.g, Carubv10013095m.g, Carubv10027685m.g, Carubv10014257m.g, Carubv10024407m.g,
Carubv10018109m.g, Carubv10004613m.g, Carubv10002992m.g, Carubv10005586m.g, Carubv10026454m.g, Carubv10018099m.g, Carubv10011879m.g, Carubv10009659m.g, Carubv10025434m.g, Carubv10011875m.g, Carubv10001251m.g, Carubv10027953m.g, Carubv10005278m.g, Carubv10009315m.g, Carubv10000060m.g, Carubv10011209m.g, Carubv10018555m.g, Carubv10007265m.g, Carubv10015710m.g, Carubv10002957m.g, Carubv10003731m.g, Carubv10027246m.g, Carubv10018900m.g, Carubv10002002m.g, Carubv10018698m.g,
Carubv10005926m.g, Carubv10007550m.g, Carubv10004693m.g, Carubv10026853m.g, Carubv10009451m.g, Carubv10023363m.g, Carubv10017960m.g, Carubv10001196m.g, Carubv10018693m.g, Carubv10011139m.g, Carubv10003601m.g, Carubv10017112m.g, Carubv10007987m.g, Carubv10015206m.g, Carubv10018030m.g, Carubv10011565m.g, Carubv10025928m.g, Carubv10019359m.g, Carubv10000460m.g, Carubv10004647m.g, Carubv10001566m.g, Carubv10003745m.g, Carubv10001365m.g, Carubv10013443m.g, Carubv10015792m.g,
Carubv10019933m.g, Carubv10022369m.g, Carubv10015955m.g, Carubv10008037m.g, Carubv10015319m.g, Carubv10000762m.g, Carubv10001929m.g, Carubv10024284m.g, Carubv10009385m.g, Carubv10027125m.g, Carubv10015042m.g, Carubv10012495m.g, Carubv10004672m.g, Carubv10025702m.g, Carubv10011963m.g, Carubv10004561m.g, Carubv10026952m.g, Carubv10024188m.g, Carubv10026589m.g, Carubv10024797m.g, Carubv10006408m.g, Carubv10008976m.g, Carubv10013171m.g, Carubv10002771m.g, Carubv10011795m.g,
Carubv10014235m.g, Carubv10001888m.g, Carubv10020736m.g, Carubv10017641m.g, Carubv10003277m.g, Carubv10003475m.g, Carubv10012311m.g, Carubv10013179m.g, Carubv10000200m.g, Carubv10012030m.g, Carubv10015873m.g, Carubv10027566m.g, Carubv10014973m.g, Carubv10022538m.g, Carubv10003856m.g, Carubv10005026m.g, Carubv10027911m.g, Carubv10026386m.g, Carubv10024952m.g, Carubv10003434m.g, Carubv10003835m.g, Carubv10026384m.g, Carubv10016590m.g, Carubv10010522m.g, Carubv10003220m.g,
Carubv10004154m.g, Carubv10028702m.g, Carubv10016514m.g, Carubv10019467m.g, Carubv10007834m.g, Carubv10000337m.g, Carubv10004681m.g, Carubv10014763m.g, Carubv10004875m.g, Carubv10007939m.g, Carubv10000995m.g, Carubv10005331m.g, Carubv10014856m.g, Carubv10006323m.g, Carubv10024195m.g, Carubv10020136m.g, Carubv10010379m.g, Carubv10023659m.g, Carubv10015248m.g, Carubv10027829m.g, Carubv10015278m.g, Carubv10017414m.g, Carubv10012719m.g, Carubv10025634m.g, Carubv10009881m.g,
Carubv10010242m.g, Carubv10006315m.g, Carubv10026329m.g, Carubv10007164m.g, Carubv10019014m.g, Carubv10022974m.g, Carubv10021695m.g, Carubv10027096m.g, Carubv10023123m.g, Carubv10012208m.g, Carubv10027963m.g, Carubv10011335m.g, Carubv10024104m.g, Carubv10005467m.g, Carubv10007719m.g, Carubv10016930m.g, Carubv10006605m.g, Carubv10015145m.g, Carubv10002071m.g, Carubv10000312m.g, Carubv10028053m.g, Carubv10014225m.g, Carubv10001591m.g, Carubv10027759m.g, Carubv10005561m.g,
Carubv10024416m.g, Carubv10014584m.g, Carubv10028086m.g, Carubv10003654m.g, Carubv10005233m.g, Carubv10002985m.g, Carubv10017987m.g, Carubv10011251m.g, Carubv10018995m.g, Carubv10027826m.g, Carubv10022630m.g, Carubv10013192m.g, Carubv10000233m.g, Carubv10000817m.g, Carubv10012312m.g, Carubv10012774m.g, Carubv10002809m.g, Carubv10001504m.g, Carubv10028406m.g, Carubv10024297m.g, Carubv10021196m.g, Carubv10010908m.g, Carubv10002235m.g, Carubv10014669m.g, Carubv10023225m.g,
Carubv10020554m.g, Carubv10015273m.g, Carubv10004883m.g, Carubv10019927m.g, Carubv10003767m.g, Carubv10025986m.g, Carubv10016197m.g, Carubv10015371m.g, Carubv10010342m.g, Carubv10013359m.g, Carubv10002401m.g, Carubv10018516m.g, Carubv10001794m.g, Carubv10006721m.g, Carubv10028073m.g, Carubv10022414m.g, Carubv10006157m.g, Carubv10008842m.g, Carubv10020640m.g, Carubv10025385m.g, Carubv10025796m.g, Carubv10026271m.g, Carubv10003085m.g, Carubv10014504m.g, Carubv10027879m.g,
Carubv10014773m.g, Carubv10019114m.g, Carubv10001934m.g, Carubv10025815m.g, Carubv10025047m.g, Carubv10019433m.g, Carubv10002994m.g, Carubv10024450m.g, Carubv10021729m.g, Carubv10015766m.g, Carubv10018049m.g, Carubv10027434m.g, Carubv10027345m.g, Carubv10010895m.g, Carubv10010536m.g, Carubv10014954m.g, Carubv10004977m.g, Carubv10003603m.g, Carubv10024305m.g, Carubv10018131m.g, Carubv10027657m.g, Carubv10023673m.g
